# Transcriptional misregulation in cancer - Gorilla gorilla gorilla (western lowland gorilla)
KEGG pathway ggo05202
Organism: Gorilla gorilla gorilla (western lowland gorilla) (Eukaryotes > Animals > Mammals > Primates)
Projected from a reference pathway through KEGG orthologs, so not all of it need apply to this organism.
Class: Human Diseases > Cancer: overview

In tumor cells, genes encoding transcription factors (TFs) are often amplified, deleted, rearranged via chromosomal translocation and inversion, or subjected to point mutations that result in a gain- or loss-of- function. In hematopoietic cancers and solid tumors, the translocations and inversions increase or deregulate transcription of the oncogene. Recurrent chromosome translocations generate novel fusion oncoproteins, which are common in myeloid cancers and soft-tissue sarcomas. The fusion proteins have aberrant transcriptional function compared to their wild-type counterparts. These fusion transcription factors alter expression of target genes, and thereby result in a variety of altered cellular properties that contribute to the tumourigenic process.

Interactions and regulation (reference wiring, genes placed by orthology):
- Key: -> activation, -| inhibition, => induced expression, =| repressed expression, --- binding, -+- dissociation, ..> indirect effect, -/- lost interaction, ... state change.
- SP1 --- ZBTB17
- CEBPA => PER2
- LYL1 --- TCF3
- SPI1 => CD14; ITGAM; FCGR1A
- RXRA/RXRB/RXRG --- PPARG
- SIN3A --- NCOR1
- NFKBIZ --- NFKB1/RELA

Genes:
- HPGD (101132897): 15-hydroxyprostaglandin dehydrogenase [NAD(+)] isoform X1 [K00069; EC 1.1.1.141]
- FUT8 (101124316): alpha-(1,6)-fucosyltransferase [K00717; EC 2.4.1.68]
- ELANE (129528802): neutrophil elastase [K01327; EC 3.4.21.37]
- PLAT (101140046): tissue-type plasminogen activator isoform X1 [K01343; EC 3.4.21.68]
- PLAU (101137500): urokinase-type plasminogen activator [K01348; EC 3.4.21.73]
- GZMB (101133374): granzyme B isoform X1 [K01353; EC 3.4.21.79]
- MMP3 (101131989): stromelysin-1 [K01394; EC 3.4.24.17]
- MMP9 (101138361): matrix metalloproteinase-9 [K01403; EC 3.4.24.35]
- WNT16 (101138602): protein Wnt-16 isoform X1 [K01558]
- BAX (101152769): apoptosis regulator BAX isoform X3 [K02159]
- BCL2A1 (101151416): bcl-2-related protein A1 isoform X1 [K02162]
- CDK9 (101144006): cyclin-dependent kinase 9 [K02211; EC 2.7.11.22, 2.7.11.23]
- NFKB1 (101153465): nuclear factor NF-kappa-B p105 subunit isoform X1 [K02580]
- NGFR (101139048): tumor necrosis factor receptor superfamily member 16 [K02583]
- PER2 (101136580): period circadian protein homolog 2 [K02633]
- CD40 (101126651): tumor necrosis factor receptor superfamily member 5 isoform X2 [K03160]
- TRAF1 (101126795): TNF receptor-associated factor 1 [K03172]
- NTRK1 (101125993): high affinity nerve growth factor receptor isoform X2 [K03176; EC 2.7.10.1]
- ETV6 (101140973): transcription factor ETV6 [K03211]
- ETV7 (101153362): transcription factor ETV7 isoform X1 [K03211]
- POLK (101137568): DNA polymerase kappa isoform X2 [K03511; EC 2.7.7.7]
- PDGFA (101132059): platelet-derived growth factor subunit [K04359]
- ELK4 (101147403): ETS domain-containing protein Elk-4 [K04376]
- MYC (101137026): myc proto-oncogene protein [K04377]
- IL1R2 (101132361): interleukin-1 receptor type 2 isoform X2 [K04387]
- TGFBR2 (101146131): TGF-beta receptor type-2 isoform X2 [K04388; EC 2.7.11.30]
- CD14 (101147111): monocyte differentiation antigen CD14 [K04391]
- GADD45G (101131508): growth arrest and DNA damage-inducible protein GADD45 gamma [K04402]
- GADD45B (101140270): growth arrest and DNA damage-inducible protein GADD45 beta [K04402]
- GADD45A (101146783): growth arrest and DNA damage-inducible protein GADD45 alpha [K04402]
- TP53 (101133524): cellular tumor antigen p53 isoform X3 [K04451]
- DDIT3 (101140706): DNA damage-inducible transcript 3 protein isoform X1 [K04452]
- MAX (101153449): protein max isoform X1 [K04453]
- MEF2C (101139415): myocyte-specific enhancer factor 2C isoform X1 [K04454]
- BCL2L1 (101142025): bcl-2-like protein 1 isoform X1 [K04570]
- NCOR1 (101148051): nuclear receptor corepressor 1 isoform X1 [K04650]
- SMAD1 (101128924): mothers against decapentaplegic homolog 1 [K04676]
- SP1 (129525695): transcription factor Sp1 isoform X1 [K04684]
- ATM (101123696): serine-protein kinase ATM isoform X1 [K04728; EC 2.7.11.1]
- RELA (101150285): transcription factor p65 [K04735]
- IL3 (101132913): interleukin-3 [K04736]
- IL2RB (101139583): interleukin-2 receptor subunit beta [K05069]
- IGF1R (101154546): insulin-like growth factor 1 receptor isoform X1 [K05087; EC 2.7.10.1]
- CSF1R (101151662): macrophage colony-stimulating factor 1 receptor [K05090; EC 2.7.10.1]
- FLT3 (101131781): receptor-type tyrosine-protein kinase FLT3 [K05092; EC 2.7.10.1]
- FLT1 (101133492): vascular endothelial growth factor receptor 1 isoform X4 [K05096; EC 2.7.10.1]
- MET (101127399): hepatocyte growth factor receptor isoform X2 [K05099; EC 2.7.10.1]
- GRIA3 (101128020): glutamate receptor 3 isoform X1 [K05199]
- DEFA4 (101150241): defensin, alpha [K05230]
- DEFA6 (101150606): defensin, alpha [K05230]
- 101151457: defensin, alpha [K05230]
- 101152910: defensin, alpha [K05230]
- 115935617: defensin, alpha [K05230]
- IL6 (101151687): interleukin-6 isoform X1 [K05405]
- CD86 (101139275): T-lymphocyte activation antigen CD86 [K05413]
- CSF2 (101133274): granulocyte-macrophage colony-stimulating factor [K05427]
- IGF1 (101154397): insulin-like growth factor I isoform X4 [K05459]
- PTK2 (101128620): focal adhesion kinase 1 isoform X1 [K05725; EC 2.7.10.2]
- PTCRA (101143479): pre T-cell antigen receptor alpha isoform X3 [K06056]
- HDAC1 (101151959): histone deacetylase 1 isoform X1 [K06067; EC 3.5.1.98]
- HDAC2 (109023024): histone deacetylase 2 isoform X1 [K06067; EC 3.5.1.98]
- ITGAM (101135400): integrin alpha-M isoform X1 [K06461]
- FCGR1A (101151244): high affinity immunoglobulin gamma Fc receptor I isoform X2 [K06498]
- PROM1 (101148646): prominin-1 isoform X2 [K06532]
- TSPAN7 (101150476): tetraspanin-7 [K06571]
- ITGB7 (101145271): integrin beta-7 isoform X1 [K06590]
- CDKN2C (101125732): cyclin-dependent kinase inhibitor 2C [K06622]
- CDKN1B (101147653): cyclin-dependent kinase inhibitor 1B [K06624]
- CDKN1A (101126640): cyclin-dependent kinase inhibitor 1 isoform X1 [K06625]
- CCNA2 (101130228): cyclin-A2 [K06627]
- CCNA1 (101136457): cyclin-A1 isoform X1 [K06627]
- MDM2 (101129964): E3 ubiquitin-protein ligase Mdm2 isoform X1 [K06643; EC 2.3.2.27]
- 101133851: putative V-set and immunoglobulin domain-containing-like protein IGHV1OR21-1 [K06856]
- 109023154: immunoglobulin heavy chain [K06856]
- 109023156: putative V-set and immunoglobulin domain-containing-like protein IGHV4OR15-8 [K06856]
- 115930553: uncharacterized protein LOC115930553 [K06856]
- 115930559: uncharacterized protein LOC115930559 [K06856]
- FOXO1 (101151399): forkhead box protein O1 isoform X1 [K07201]
- 129531741: forkhead box protein O1 [K07201]
- HHEX (101153044): hematopoietically-expressed homeobox protein HHEX [K08024]
- RUNX1 (101124359): runt-related transcription factor 1 isoform X1 [K08367]
- RXRA (101128749): retinoic acid receptor RXR-alpha isoform X2 [K08524]
- RXRB (101143109): retinoic acid receptor RXR-beta isoform X2 [K08525]
- RXRG (101152695): retinoic acid receptor RXR-gamma isoform X2 [K08526]
- RARA (101149605): retinoic acid receptor alpha isoform X2 [K08527]
- PPARG (101134077): peroxisome proliferator-activated receptor gamma isoform X1 [K08530]
- NR4A3 (101133808): nuclear receptor subfamily 4 group A member 3 isoform X1 [K08559]
- CDK14 (101124484): cyclin-dependent kinase 14 isoform X1 [K08821; EC 2.7.11.22]
- BMP2K (101133632): BMP-2-inducible protein kinase isoform X1 [K08854; EC 2.7.11.1]
- MAF (101151291): transcription factor Maf [K09035]
- ATF1 (101132268): cyclic AMP-dependent transcription factor ATF-1 [K09053]
- CEBPA (101129792): CCAAT/enhancer-binding protein alpha [K09055]
- TCF3 (101132300): transcription factor E2-alpha [K09063]
- TFE3 (101125478): transcription factor E3 isoform X1 [K09105]
- MYCN (101144030): N-myc proto-oncogene protein isoform X1 [K09109]
- KMT2A (101129366): histone-lysine N-methyltransferase 2A isoform X1 [K09186; EC 2.1.1.354]
- WT1 (101151613): Wilms tumor protein isoform X1 [K09234]
- REL (101152096): proto-oncogene c-Rel [K09254]
- RUNX2 (101147953): runt-related transcription factor 2 isoform X3 [K09278]
- HMGA2 (101142459): high mobility group protein HMGI-C isoform X2 [K09283]
- PAX8 (101137174): paired box protein Pax-8 isoform X1 [K09293]
- ZEB1 (101134386): zinc finger E-box-binding homeobox 1 isoform X3 [K09299]
- TLX1 (101149199): T-cell leukemia homeobox protein 1 isoform X1 [K09340]
- PBX1 (101150155): pre-B-cell leukemia transcription factor 1 isoform X2 [K09355]
- PAX7 (101135934): paired box protein Pax-7 [K09381]
- PAX3 (101152475): paired box protein Pax-3 isoform X1 [K09381]
- PAX5 (101124378): paired box protein Pax-5 isoform X1 [K09383]
- ETV1 (109027822): ETS translocation variant 1 isoform X1 [K09431]
- ERG (101146884): transcriptional regulator ERG isoform X2 [K09435]
- FLI1 (101147652): Friend leukemia integration 1 transcription factor isoform X1 [K09436]
- FEV (101137670): protein FEV [K09437]
- SPI1 (101131042): transcription factor PU.1 isoform X2 [K09438]
- MITF (101135016): microphthalmia-associated transcription factor isoform X2 [K09455]
- TMPRSS2 (101134135): transmembrane protease serine 2 isoform X4 [K09633; EC 3.4.21.122]
- CXCL8 (101130732): interleukin-8 [K10030]
- CEBPB (101125586): CCAAT/enhancer-binding protein beta [K10048]
- CEBPE (101135146): CCAAT/enhancer-binding protein epsilon [K10051]
- RUNX1T1 (101131502): protein CBFA2T1 isoform X3 [K10053]
- PML (101145052): protein PML [K10054; EC 2.3.2.-]
- ZBTB16 (101124528): zinc finger and BTB domain-containing protein 16 [K10055]
- JUP (101152255): junction plakoglobin isoform X1 [K10056]
- IGFBP3 (101129439): insulin-like growth factor-binding protein 3 [K10138]
- DDB2 (101128036): DNA damage-binding protein 2 isoform X1 [K10140]
- CCND2 (101139749): G1/S-specific cyclin-D2 [K10151]
- ZBTB17 (101133569): zinc finger and BTB domain-containing protein 17 isoform X2 [K10500]
- 101135313: uncharacterized protein LOC101135313 [K10785]
- 101137374: uncharacterized protein LOC101137374 [K10785]
- MPO (101135280): myeloperoxidase [K10789; EC 1.11.2.2]
- 101128104: histone H3.1-like [K11253]
- 101128472: histone H3.1 isoform X2 [K11253]
- 101130625: histone H3.1 [K11253]
- H3-4 (101131170): LOW QUALITY PROTEIN: histone H3.1t [K11253]
- H3-3A (101132116): histone H3.3A [K11253]
- 101140048: histone H3.3A-like [K11253]
- H3-3B (101140122): histone H3.3A [K11253]
- 101141136: histone H3.1 [K11253]
- 101150816: histone H3.Y-like [K11253]
- H3C15 (101154495): histone H3 [K11253]
- H3-5 (115930237): histone H3.3C [K11253]
- 115931245: histone H3.X [K11253]
- 115931259: histone H3.Y [K11253]
- 115931279: histone H3.X [K11253]
- 115934295: histone H3.3A-like [K11253]
- H3C4 (115934932): histone H3.1 [K11253]
- H3C2 (115934933): histone H3.1 [K11253]
- 134757614: histone H3.X-like [K11253]
- 134757616: histone H3.X [K11253]
- 134757617: histone H3.X [K11253]
- SUPT3H (101147601): transcription initiation protein SPT3 homolog isoform X1 [K11313]
- NSD2 (101140725): histone-lysine N-methyltransferase NSD2 isoform X1 [K11424; EC 2.1.1.357]
- DOT1L (101134931): histone-lysine N-methyltransferase, H3 lysine-79 specific [K11427; EC 2.1.1.360]
- KDM6A (101145831): lysine-specific demethylase 6A isoform X15 [K11447; EC 1.14.11.68]
- JMJD1C (101138637): probable JmjC domain-containing histone demethylation protein 2C isoform X4 [K11449; EC 1.14.11.-]
- BMI1 (101127543): polycomb complex protein BMI-1 [K11459]
- SIN3A (101150925): paired amphipathic helix protein Sin3a isoform X1 [K11644]
- DDX5 (101134914): probable ATP-dependent RNA helicase DDX5 isoform X1 [K12823; EC 5.6.2.7]
- FUS (101129147): RNA-binding protein FUS isoform X1 [K13098]
- PRCC (101153885): proline-rich protein PRCC isoform X3 [K13105]
- EWSR1 (101126077): RNA-binding protein EWS isoform X15 [K13209]
- BAK1 (101154455): bcl-2 homologous antagonist/killer isoform X2 [K14021]
- NFKBIZ (101150539): NF-kappa-B inhibitor zeta isoform X2 [K14242]
- TAF15 (101148170): TATA-binding protein-associated factor 2N isoform X1 [K14651]
- MEN1 (101127917): menin isoform X2 [K14970]
- AFF1 (101129648): AF4/FMR2 family member 1 [K15184]
- MLLT1 (101131230): protein ENL isoform X1 [K15187]
- MLLT3 (101134723): protein AF-9 isoform X1 [K15187]
- CCNT2 (101131899): cyclin-T2 isoform X1 [K15188]
- CCNT1 (101147548): cyclin-T1 [K15188]
- SLC45A3 (101148000): solute carrier family 45, member 3 [K15379]
- ARNT2 (101128323): aryl hydrocarbon receptor nuclear translocator 2 isoform X1 [K15589]
- ETV4 (101153341): ETS translocation variant 4 isoform X1 [K15592]
- ETV5 (101133848): ETS translocation variant 5 [K15593]
- LYL1 (101150955): protein lyl-1 [K15604]
- KLF3 (101125791): Krueppel-like factor 3 [K15605]
- TLX3 (101140896): T-cell leukemia homeobox protein 3 isoform X1 [K15607]
- PBX3 (101131267): pre-B-cell leukemia transcription factor 3 isoform X1 [K15610]
- LMO2 (101139857): rhombotin-2 [K15612]
- MEIS1 (101149456): homeobox protein Meis1 isoform X2 [K15613]
- SIX1 (101128790): homeobox protein SIX1 [K15614]
- SIX4 (101131309): homeobox protein SIX4 isoform X1 [K15615]
- EYA1 (101147738): eyes absent homolog 1 isoform X1 [K15616; EC 3.1.3.48]
- BCL6 (101148033): B-cell lymphoma 6 protein isoform X1 [K15618]
- SPINT1 (101153457): kunitz-type protease inhibitor 1 [K15619]
- BAIAP3 (101143821): BAI1-associated protein 3 [K15621]
- MLF1 (101146832): myeloid leukemia factor 1 [K15622]
- SS18L1 (101123875): calcium-responsive transactivator isoform X1 [K15623]
- SS18 (101141273): protein SSXT isoform X2 [K15623]
- 109026103: protein SSXT-like [K15623]
- 101140047: protein SSX [K15624]
- SSX4 (101142537): protein SSX [K15624]
- 101151343: protein SSX [K15624]
- 101153153: protein SSX [K15624]
- 109024635: protein SSX [K15624]
- 115930107: protein SSX [K15624]
- 115930166: protein SSX [K15624]
- 129523569: protein SSX [K15624]
- 129529923: protein SSX [K15624]
- NUPR1 (101133396): nuclear protein 1 isoform X2 [K15626]
- 129533952: tether containing UBX domain for GLUT4 [K15627]
- BIRC3 (101126938): baculoviral IAP repeat-containing protein 3 isoform X1 [K16060]
- BIRC2 (101127675): baculoviral IAP repeat-containing protein 2 isoform X1 [K16060]
- HOXA10 (101150357): homeobox protein Hox-A10 [K17443]
- 101142351: LOW QUALITY PROTEIN: DNA-binding protein inhibitor ID-2 [K17693]
- ID2 (101145745): DNA-binding protein inhibitor ID-2 isoform X1 [K17693]
- DUSP6 (101127326): dual specificity protein phosphatase 6 isoform X1 [K21946; EC 3.1.3.16, 3.1.3.48]
- HOXA9 (101149996): homeobox protein Hox-A9 [K21950]
- HOXA11 (101149631): homeobox protein Hox-A11 [K21951]
- BCL11B (101140996): B-cell lymphoma/leukemia 11B isoform X1 [K22046]
